Glutathione biosynthesis in Streptococcus vicugnae

Class: Sulfur metabolism. Proteins placed by automatic annotation (unreviewed entries).

Sub-pathway: glutathione from L-cysteine and L-glutamate
Step 1 of 2: glutamate--cysteine ligase (EC 6.3.2.2); glutathione synthase (EC 6.3.2.3). Genes: gshB (E0E04_01995, A0A4R5G5Z4)
  L-cysteine + L-glutamate + ATP = gamma-L-glutamyl-L-cysteine + ADP + phosphate + H(+) [RHEA:13285]
  gamma-L-glutamyl-L-cysteine + glycine + ATP = glutathione + ADP + phosphate + H(+) [RHEA:13557]
